Oxidative phosphorylation in Spongiibacter nanhainus

Class: Energy metabolism. Proteins placed by automatic annotation (unreviewed entries).

Member: cytochrome-c oxidase (EC 7.1.1.9). Genes: ctaD (I6N98_00250, A0A7T4R0U5), ccoN (I6N98_05590, A0A7T4URA4)
  4 Fe(II)-[cytochrome c] + O2 + 8 H(+)(in) = 4 Fe(III)-[cytochrome c] + 2 H2O + 4 H(+)(out) [RHEA:11436]
Other members. Genes: ccoP (I6N98_05575, A0A7T4R302)
